# Peptidoglycan biosynthesis - Cellvibrio sp. PSBB006
KEGG pathway cell00550
Organism: Cellvibrio sp. PSBB006 (Prokaryotes > Bacteria > other Gammaproteobacteria > Cellvibrio)
Derived from the reference map by orthology, which does not show that the pathway is active here.
Class: Metabolism > Glycan biosynthesis and metabolism

Peptidoglycan is a macromolecule made of long aminosugar strands cross-linked by short peptides. It forms the cell wall in bacteria surrounding the cytoplasmic membrane. The glycan strands are typically comprised of repeating N-acetylglucosamine (GlcNAc) and N-acetylmuramic acid (MurNAc) disaccharides. Each MurNAc is linked to a peptide of three to five amino acid residues. Disaccharide subunits are first assembled on the cytoplasmic side of the bacterial membrane on a polyisoprenoid anchor (lipid I and II). Polymerization of disaccharide subunits by transglycosylases and cross-linking of glycan strands by transpeptidases occur on the other side of the membrane. Bacterial cell wall biosynthesis inhibitors form a major class of antibiotics.

## Reactions
* UDP-N-acetyl-alpha-D-glucosamine => UDP-N-acetyl-3-(1-carboxyvinyl)-D-glucosamine. Phosphoenolpyruvate + UDP-N-acetyl-alpha-D-glucosamine <=> UDP-N-acetyl-3-(1-carboxyvinyl)-D-glucosamine + Orthophosphate (R00660, EC 2.5.1.7). Catalysed by UDP-N-acetylglucosamine 1-carboxyvinyltransferase: CBR65_20320.
* UDP-N-acetyl-3-(1-carboxyvinyl)-D-glucosamine => UDP-N-acetylmuramate. UDP-N-acetylmuramate + NAD+ <=> UDP-N-acetyl-3-(1-carboxyvinyl)-D-glucosamine + NADH + H+ (R03191, EC 1.3.1.98). Catalysed by UDP-N-acetylmuramate dehydrogenase: CBR65_04630.
* UDP-N-acetylmuramate => UDP-N-acetylmuramoyl-L-alanine. ATP + UDP-N-acetylmuramate + L-Alanine <=> ADP + Orthophosphate + UDP-N-acetylmuramoyl-L-alanine (R03193, EC 6.3.2.8). Catalysed by UDP-N-acetylmuramate--alanine ligase: CBR65_08250.
* UDP-N-acetylmuramoyl-L-alanine => UDP-N-acetylmuramoyl-L-alanyl-D-glutamate. ATP + UDP-N-acetylmuramoyl-L-alanine + D-Glutamate <=> ADP + Orthophosphate + UDP-N-acetylmuramoyl-L-alanyl-D-glutamate (R02783, EC 6.3.2.9). Catalysed by UDP-N-acetylmuramoylalanine--D-glutamate ligase: CBR65_08265.
* UDP-N-acetylmuramoyl-L-alanyl-gamma-D-glutamyl-L-lysine + D-Alanyl-D-alanine => UDPMurNAc(oyl-L-Ala-D-gamma-Glu-L-Lys-D-Ala-D-Ala). ATP + UDP-N-acetylmuramoyl-L-alanyl-gamma-D-glutamyl-L-lysine + D-Alanyl-D-alanine <=> ADP + Orthophosphate + UDPMurNAc(oyl-L-Ala-D-gamma-Glu-L-Lys-D-Ala-D-Ala) (R04573, EC 6.3.2.10). Catalysed by UDP-N-acetylmuramoyl-tripeptide--D-alanyl-D-alanine ligase: CBR65_08275.
* UDPMurNAc(oyl-L-Ala-D-gamma-Glu-L-Lys-D-Ala-D-Ala) + di-trans,poly-cis-Undecaprenyl phosphate => MurAc(oyl-L-Ala-D-gamma-Glu-L-Lys-D-Ala-D-Ala)-diphospho-undecaprenol. UDPMurNAc(oyl-L-Ala-D-gamma-Glu-L-Lys-D-Ala-D-Ala) + di-trans,poly-cis-Undecaprenyl phosphate <=> UMP + MurAc(oyl-L-Ala-D-gamma-Glu-L-Lys-D-Ala-D-Ala)-diphospho-undecaprenol (R05629, EC 2.7.8.13). Catalysed by phospho-N-acetylmuramoyl-pentapeptide-transferase: CBR65_08270.
* MurAc(oyl-L-Ala-D-gamma-Glu-L-Lys-D-Ala-D-Ala)-diphospho-undecaprenol => Undecaprenyl-diphospho-N-acetylmuramoyl-(N-acetylglucosamine)-L-alanyl-gamma-D-glutamyl-L-lysyl-D-alanyl-D-alanine. MurAc(oyl-L-Ala-D-gamma-Glu-L-Lys-D-Ala-D-Ala)-diphospho-undecaprenol + UDP-N-acetyl-alpha-D-glucosamine <=> Undecaprenyl-diphospho-N-acetylmuramoyl-(N-acetylglucosamine)-L-alanyl-gamma-D-glutamyl-L-lysyl-D-alanyl-D-alanine + UDP (R05662, EC 2.4.1.227). Catalysed by UDP-N-acetylglucosamine--N-acetylmuramyl-(pentapeptide) pyrophosphoryl-undecaprenol N-acetylglucosamine transferase: CBR65_08255.
* UDP-N-acetylmuramoyl-L-alanyl-D-glutamate => UDP-N-acetylmuramoyl-L-alanyl-gamma-D-glutamyl-meso-2,6-diaminopimelate. ATP + UDP-N-acetylmuramoyl-L-alanyl-D-glutamate + meso-2,6-Diaminoheptanedioate <=> ADP + Orthophosphate + UDP-N-acetylmuramoyl-L-alanyl-gamma-D-glutamyl-meso-2,6-diaminopimelate (R02788, EC 6.3.2.13). Catalysed by UDP-N-acetylmuramoyl-L-alanyl-D-glutamate--2,6-diaminopimelate ligase: CBR65_08280.
* UDP-N-acetylmuramoyl-L-alanyl-gamma-D-glutamyl-meso-2,6-diaminopimelate + D-Alanyl-D-alanine => UDP-N-acetylmuramoyl-L-alanyl-D-glutamyl-6-carboxy-L-lysyl-D-alanyl-D-alanine. ATP + UDP-N-acetylmuramoyl-L-alanyl-gamma-D-glutamyl-meso-2,6-diaminopimelate + D-Alanyl-D-alanine <=> ADP + Orthophosphate + UDP-N-acetylmuramoyl-L-alanyl-D-glutamyl-6-carboxy-L-lysyl-D-alanyl-D-alanine (R04617, EC 6.3.2.10). Catalysed by UDP-N-acetylmuramoyl-tripeptide--D-alanyl-D-alanine ligase: CBR65_08275.
* UDP-N-acetylmuramoyl-L-alanyl-D-glutamyl-6-carboxy-L-lysyl-D-alanyl-D-alanine + di-trans,poly-cis-Undecaprenyl phosphate => Undecaprenyl-diphospho-N-acetylmuramoyl-L-alanyl-D-glutamyl-meso-2,6-diaminopimeloyl-D-alanyl-D-alanine. UDP-N-acetylmuramoyl-L-alanyl-D-glutamyl-6-carboxy-L-lysyl-D-alanyl-D-alanine + di-trans,poly-cis-Undecaprenyl phosphate <=> UMP + Undecaprenyl-diphospho-N-acetylmuramoyl-L-alanyl-D-glutamyl-meso-2,6-diaminopimeloyl-D-alanyl-D-alanine (R05630, EC 2.7.8.13). Catalysed by phospho-N-acetylmuramoyl-pentapeptide-transferase: CBR65_08270.
* Undecaprenyl-diphospho-N-acetylmuramoyl-L-alanyl-D-glutamyl-meso-2,6-diaminopimeloyl-D-alanyl-D-alanine => Undecaprenyl-diphospho-N-acetylmuramoyl-(N-acetylglucosamine)-L-alanyl-D-glutamyl-meso-2,6-diaminopimeloyl-D-alanyl-D-alanine. Undecaprenyl-diphospho-N-acetylmuramoyl-L-alanyl-D-glutamyl-meso-2,6-diaminopimeloyl-D-alanyl-D-alanine + UDP-N-acetyl-alpha-D-glucosamine <=> Undecaprenyl-diphospho-N-acetylmuramoyl-(N-acetylglucosamine)-L-alanyl-D-glutamyl-meso-2,6-diaminopimeloyl-D-alanyl-D-alanine + UDP (R05032, EC 2.4.1.227). Catalysed by UDP-N-acetylglucosamine--N-acetylmuramyl-(pentapeptide) pyrophosphoryl-undecaprenol N-acetylglucosamine transferase: CBR65_08255.
* UDP-N-acetyl-3-(1-carboxyvinyl)-D-glucosamine => UDP-N-acetylmuramate. UDP-N-acetylmuramate + NADP+ <=> UDP-N-acetyl-3-(1-carboxyvinyl)-D-glucosamine + NADPH + H+ (R03192, EC 1.3.1.98). Catalysed by UDP-N-acetylmuramate dehydrogenase: CBR65_04630.
* D-Alanine <=> D-Alanyl-D-alanine. ATP + 2 D-Alanine <=> ADP + Orthophosphate + D-Alanyl-D-alanine (R01150, EC 6.3.2.4). Catalysed by D-alanine-D-alanine ligase: CBR65_08245.
* trans,trans-Farnesyl diphosphate => di-trans,poly-cis-Undecaprenyl diphosphate. trans,trans-Farnesyl diphosphate + 8 Isopentenyl diphosphate <=> di-trans,poly-cis-Undecaprenyl diphosphate + 8 Diphosphate (R06447, EC 2.5.1.31). Catalysed by undecaprenyl diphosphate synthase: CBR65_07815.
* di-trans,poly-cis-Undecaprenyl diphosphate => di-trans,poly-cis-Undecaprenyl phosphate. di-trans,poly-cis-Undecaprenyl diphosphate + H2O <=> di-trans,poly-cis-Undecaprenyl phosphate + Orthophosphate (R05627, EC 3.6.1.27). Catalysed by undecaprenyl-diphosphatase: CBR65_16245; undecaprenyl-diphosphatase: CBR65_00320.

## Other genes on the map
* CBR65_21645: monofunctional biosynthetic peptidoglycan transglycosylase [K03814; EC 2.4.99.28]
* CBR65_16285: peptidase [K05366; EC 2.4.99.28, 3.4.16.4]
* CBR65_17305: penicillin-binding protein 1B [K05365; EC 2.4.99.28, 3.4.16.4]
* CBR65_10850: penicillin-binding protein 1C [K05367; EC 2.4.99.28]
* CBR65_08260: putative lipid II flippase FtsW [K03588; EC 2.4.99.28]
* CBR65_19025: rod shape-determining protein RodA [K05837; EC 2.4.99.28]
* CBR65_19020: penicillin-binding protein 2 [K05515; EC 3.4.16.4]
* CBR65_08285: cell division protein [K03587; EC 3.4.16.4]
* CBR65_19040: serine-type D-Ala-D-Ala carboxypeptidase [K07258; EC 3.4.16.4]
